Galanin receptor pathway
Organism: Sus scrofa. WikiPathways WP4970.
This pathway was inferred from Homo sapiens pathway WP4970.gpml (WP4970_r137797) with a 92.0% conversion rate.
Classified as: nervous system disease; signaling pathway

Galanin, a 29-30 amino acid neuropeptide named to be so, as a glycine residue occupies the position at N-terminal and an alanine residue at C-terminal. Galanin is expressed in the central and peripheral nervous systems in mammals. The galanin family of peptides includes GMAP (galanin message associated peptide), GALP (galanin-like peptide), and its splice variant alarin along with galanin. There are three known G-protein coupled receptor subtypes of galanin: GALR1, GALR2, and GALR3. Galaninergic signaling is predominantly inhibitory which mainly involves MAPK, AKT, and AC pathways. Galanin peptides have a wide range of non-neuronal functions as well as classic neuromodulatory roles, so they are often considered regulatory peptides. Galanin in general is associated with several biological functions such as arousal and sleep regulation, nociception, learning, inflammation, feeding, and neuroendocrine regulation. It is also implicated in diseases like Alzheimer's, depression, epilepsy, mood disorders, stress, anxiety, diabetes mellitus, and chronic pain.

The creation of this pathway is described in Gopalakrishnan et al..

How the pathway is wired (the order is not curated; it follows the arrows of the diagram):
1. GALR2 is converted to GNAQ
2. GALR2 binds TERF2IP (dashed line)
3. GALR2 is converted to GNA12
4. GALR2 leads to AKT1 (dashed line)
5. GALR2 leads to MAPK14 (dashed line)
6. GALR2 inhibits PI3K/AKT pathway (dashed line)
7. GALR2 leads to MAPK3 (dashed line)
8. GNAQ leads to PKCdependent (dashed line)
9. GNAQ leads to PLC (dashed line)
10. PLC leads to PI3Kmediated (dashed line)
11. PLC leads to IP accumulation (dashed line)
12. PI3Kmediated -> PRKCD RNA (transcription/translation) (dashed line)
13. PPARG RNA [nucleus] leads to Induces adipogenesis (dashed line)
14. IP accumulation leads to Ca2+ efflux (dashed line)
15. IP accumulation leads to KCNMA1 (dashed line)
16. KCNMA1 leads to Role in neuro- transmitter release and cellular excitability (dashed line)
17. TERF2IP is converted to AKT1 (dashed line)
18. AKT1 leads to Induces cell survival (dashed line)
19. GNA12 stimulates RHOA (dashed line)
20. AKT1 leads to TBC1D4 (dashed line)
21. MAPK14 -> PPARG RNA (transcription/translation) (dashed line)
22. PPARG RNA -> SLC2A4 (transcription/translation) (dashed line)
23. PI3K/AKT pathway leads to CASP3 (dashed line)
24. PI3K/AKT pathway leads to CDKN1A (dashed line)
25. CASP3 leads to Induces apoptosis (dashed line)
26. CDKN1A leads to Induces apoptosis (dashed line)
27. AKT1 is converted to Role in nociceptionand neurondevelopment (dashed line)
28. MAPK3 is converted to Role in nociceptionand neurondevelopment (dashed line)
29. GALR1 leads to PRKCGmediated (dashed line)
30. GALR1 leads to AKT1 (dashed line)
31. GALR1 leads to Adenylyl cyclasemediated (dashed line)
32. GALR1 modifies Secretion of chlorine (dashed line)
33. GALR1 leads to FOS (dashed line)
34. GALR1 leads to GALR1 (dashed line)
35. PRKCGmediated inhibits CASP12 (dashed line)
36. PRKCGmediated leads to ADIPOQ (dashed line)
37. PRKCGmediated inhibits CASP8 (dashed line)
38. CASP12 leads to Induces apoptosis, Inbihits cell growth (dashed line)
39. ADIPOQ leads to Ameliorate insulin resistance (dashed line)
40. CASP8 leads to Induces apoptosis, Inbihits cell growth (dashed line)
41. TBC1D4 -> SLC2A4 (transcription/translation) (dashed line)
42. SLC2A4 leads to SLC2A4
43. Adenylyl cyclasemediated leads to PKA dependent (dashed line)
44. PKA dependent leads to Increase in plasmacorticosteronelevels (dashed line)
45. Increase in plasmacorticosteronelevels leads to Stress and pain modulation (dashed line)
46. AKT1 leads to VAMP2 (dashed line)
47. VAMP2 -> SLC2A4 (transcription/translation) (dashed line)
48. GALR3 leads to GNAI1 (dashed line)
49. PPARGC1A RNA [nucleus] needs GALR3 (dashed line)
50. UCP1 RNA [nucleus] needs GALR3 (dashed line)
51. GNAI1 inhibits Adenylyl cyclase (dashed line)
52. Adenylyl cyclase leads to CREB1 (dashed line)
53. CREB1 leads to CREB1 (dashed line)
54. GNAI1 leads to Adenylyl cyclasemediated (dashed line)
55. GNAI1 -> NRAS (transcription/translation) (dashed line)
56. GNAI1 -> TFAP2A RNA [nucleus] (transcription/translation) (dashed line)
57. PKA dependent leads to Increase in cAMP production (dashed line)
58. Increase in plasmacorticosteronelevels leads to Paracrine regulation of glucocorticoiudsecretagogue (dashed line)
59. Increase in cAMP production leads to Paracrine regulation of glucocorticoiudsecretagogue (dashed line)
60. NRAS is converted to RAF1 (dashed line)
61. RPS6KA1 leads to CREB1 (dashed line)
62. CREB1 leads to YAP1 (dashed line)
63. YAP1 leads to Proliferation of cholangiocytes (dashed line)
64. CCND1 leads to Inhibits proliferation (dashed line)
65. CDKN1B leads to Inhibits proliferation (dashed line)
66. KRT19 RNA leads to Proliferation of cholangiocytes (dashed line)
67. CDKN1C leads to Inhibits proliferation (dashed line)
68. TFAP2A RNA [nucleus] leads to Induces adipogenesis (dashed line)
69. RAP1Bmediated leads to MAPK14 (dashed line)
70. MAPK14 leads to VEGFA (dashed line)
71. MAPK14 leads to IL6 (dashed line)
72. MAPK14 leads to ZFP36 (dashed line)
73. VEGFA leads to Induces angiogenesis (dashed line)
74. IL6 leads to Induces angiogenesis (dashed line)
75. ZFP36 leads to Induces angiogenesis (dashed line)
76. FOS leads to Stress and pain modulation (dashed line)
77. GALR2 is converted to GALR2
78. CREB1 leads to Anti-depressive activity (dashed line)
79. GALR2 is converted to GNAI1; MAPK1; MAPK3; CCND1; Inhibits cell proliferation; Y204; Y187; T202; T185 (CDKN1B, CDKN1C)
80. GALR1 leads to Go alpha 2 (dashed line)
81. GALR1 leads to POMC (dashed line)
82. GALR1 leads to PPARG (dashed line)
83. CRP (LOC396842) needs GALR1 (dashed line)
84. Go alpha 2 is converted to INS (dashed line)
85. Go alpha 2 binds Increase in bloodglucose level (dashed line)
86. INS leads to Regulates glucosehomeostasis (dashed line)
87. Increase in bloodglucose level leads to Regulates glucosehomeostasis (dashed line)
88. POMC leads to Stress and pain modulation (dashed line)
89. CRP (LOC396842) leads to Ameliorate insulin resistance (dashed line)
90. CCND1 leads to Inhibits cell proliferation (dashed line)
91. CDKN1C leads to Inhibits cell proliferation (dashed line)
92. CDKN1B leads to Inhibits cell proliferation (dashed line)
93. MAPK3 -> BCL2L11 (transcription/translation) (dashed line)
94. BCL2L11 leads to Induces apoptosis, Inbihits cell growth (dashed line)
95. Nucleus leads to Induces adipogenesis and adipocyte differentiation (dashed line)
96. PPARG leads to Ameliorate insulin resistance (dashed line)
97. extracellular region leads to Ameliorate insulin resistance (dashed line)

Members (21): KRT19, SLC2A4, LOC396842, FOS, INS, UCP1, YAP1, CDKN1C, PRKCD, PPARG, POMC, IL6, ADIPOQ, PPARGC1A, BCL2L11, VEGFA, VAMP2, CDKN1A, TFAP2A, CDKN1B, CREB1

Compounds: Increase in plasmacorticosteronelevels, Increase in cAMP production, Increase in bloodglucose level, Secretion of chlorine

Diagram labels: Galanin receptor pathway; T180; Y182; S133; Y187; T185; DNA; LEGEND; Y204; T202; S473; Ligand; Protein up-regulation; Protein down-regulation; mRNA up-regulation; Protein Activation; Nucleus; Leads to through unknown mechanism; Positive regulation of gene expression; Negative regulation of gene expression; Phosphorylation; Dephosphorylation; Inhibition; Transport; Induced activation and increases protein expression; Phosphorylation site and residue; DNA binding; Translocation; Plasma membrane; Cytoplasm
Notes on components:
- KRT19 RNA: [Pubmed:28196718] have shown that M617 stimulates GALR1 and induces upregulation of KRT19 gene in Male Sprague- Dawley rats.
- SLC2A4: [Pubmed:27127795] have shown that M617 stimulates GalR1 and induces upregulation of SLC2A4 in total cell membrane and plasma membrane fractions of Male Wistar Rats adipocytes.
- SLC2A4: [Pubmed:27410235] have shown that M617 stimulates GALR1 and induces upregulation of SLC2A4 in plasma membrane of myocytes in diabetic rats.
- SLC2A4: [Pubmed: 27041232] have shown that M617 stimulates GALR1 and induces upregulation of SLC2A4 in plasma membranes of skeletal muscles in diabetic rats.
- CRP (LOC396842): [Pubmed:27127795] have shown that M617 stimulates GalR1 and induces downregulation of plasma CRP in Male Wistar Rats adipocytes.
- FOS: [Pubmed:19272414]have shown that GAL stimulates GALR1 and induces the activation of FOS in Locus coeruleus of C57BL6/J mice brain.
- FOS: [Pubmed:25405608] have shown that GAL stimulates GalR1 and induces the upregulation of FOS in dorsomedial nucleus of the hypothalamus of Male Wistar-Han rat.
- INS: [Pubmed:27041232] have shown that M617 stimulates GALR1 and induces downregulation of INS in diabetic rats.
- INS: [Pubmed:27410235] have shown that M617 stimulates GALR1 and induces downregulation of INS in blood of diabetic rats.
- INS: [Pubmed:25690510] have shown that NAX-5055 stimulates GALR1 and induces downregulation of INS in CF-1 mice.
- INS: [Pubmed:25449850] have shown that M617 stimulates GALR1 and induces downregulation of INS in cardiac muscle of diabetic and normal Male Wistar rats.
- UCP1 RNA: [Pubmed: 20183829] have shown that GAL stimulates GALR3 and induces downregulation of UCP1 in epididymal and subcutaneous fat tissues of high fat diet fed mouse.
- YAP1: [Pubmed:28196718] have shown that GAL or M617 stimulates GALR1 and induces upregulation of YAP1 in Male Sprague-Dawley rats
- CDKN1C: [Pubmed: 19276245] have shown that GAL stimulates GALR2 and induces upregulation of CDKN1C in serum starved UM-SCC-1-GALR2 cells with mutant p53.
- PRKCD RNA: [Pubmed: 20183829] have shown that GAL stimulates GALR2 and induces upregulation of PRKCD in epididymal and subcutaneous fat tissues of high fat diet fed mouse.
- PPARG RNA: [Pubmed: 20183829] have shown that GAL stimulates GALR1 and GALR2 and induces upregulation of PPARG in epididymal and subcutaneous fat tissues of high fat diet fed mouse.
- POMC: [Pubmed:19272414]have shown that GAL stimulates GALR1 and induces downregulation of POMC in C57BL6/J mice.
- SLC2A4: [Pubmed: 27041232] have shown that M617 stimulates GALR1 and induces the transport of SLC2A4 from cytoplasm to plasma membrane in skeletal muscle of diabetic rat
- IL6: [Pubmed:24568968] have shown that GAL stimulates GALR2 and induces the upregulation of IL6 in UM-SCC-1 and UM-SCC-81B SSCHN cell lines.
- ADIPOQ: [Pubmed:27127795] have shown that M617 stimulates GALR1 and induces upregulation of ADIPOQ in Male Wistar Rat adipocytes.
- PPARGC1A RNA: [Pubmed: 20183829] have shown that GAL stimlates GALR3 and induces downregulation of PPARGC1A in epididymal and subcutaneous fat tissues in high fat diest fed mouse.
- BCL2L11: [Pubmed:24168112] have shown that GAL stimulates GALR2 and induces upregulation of BCL211 in HEp-2 cell line.
- Increase in plasmacorticosteronelevels: [Pubmed: 17982695] have shown that GAL stimulates GALR1 and induces the upregulation of cortisol in human adrenocortical cells.
- Increase in plasmacorticosteronelevels: [Pubmed: 17143559] have shown that GAL stimulates GALR1 and GALR2 and induces the upregulation of corticosterone in rat adrenal zona fasciculatoreticularis cells in an adenylyl cyclase and PKA dependent manner.
- VEGFA: [Pubmed:24568968] have shown that GAL stimulates GALR2 and induces the upregulation of VEGFA in UM-SCC-1 and UM-SCC-81B SSCHN cell lines.
- VAMP2: [Pubmed:27410235] have shown that M617 stimulates GALR1 and induces upregulation of VAMP2 in diabetic rats.
- CDKN1A: [Pubmed:18272487] have shown that GAL stimulates GALR2 and induces downregulation of CDKN1A in PC12-GALR2 transfected cells.
- Increase in bloodglucose level: [Pubmed:25690510] have shown that NAX-5055 stimulates GALR1 and induces an increase in blood glucose levels in CF-1 mice
- Increase in bloodglucose level: [Pubmed: 22308501] have shown that GAL stimualtes GALR1 and induces an increase in blood glucose levels in WT via Go2 signaling
- Increase in bloodglucose level: [Pubmed:25449850] have shown that M617 stimulates GALR1 and induces decrease in glucose levels in diabetic and normal male Wistar rats.
- PPARG: [Pubmed: 27410235] have shown that M617 stimulates GALR1 and induces upregulation of PPARG in diabetic rats.
- Secretion of chlorine: [Pubmed:9928160] have shown that GAL stimulates GALR1 and induces increase in Cl¯ levels in T84 cells.
- TFAP2A RNA: [Pubmed: 20183829] have shown that GAL stimulates GALR1 and GALR2 and induces upregulation of TFAP2A in epididymal and subcutaneous fat tissues of high fat diet fed mouse.
- CDKN1B: [Pubmed: 19276245] have shown that GAL stimulates GALR2 and induces upregulation of CDNK1B in serum starved UM-SCC-1-GALR2 cells with mutant p53 gene.
Literature for components:
- KRT19 RNA: PMID 28196718
- SLC2A4: PMID 27127795, 27410235, 27041232
- CRP (LOC396842): PMID 27127795
- FOS: PMID 19272414, 25405608
- INS: PMID 27041232, 25690510, 25449850, 27410235
- UCP1 RNA: PMID 20183829
- YAP1: PMID 28196718
- CDKN1C: PMID 19276245
- PRKCD RNA: PMID 20183829
- PPARG RNA: PMID 20183829
- POMC: PMID 19272414
- SLC2A4: PMID 27041232
- IL6: PMID 24568968
- ADIPOQ: PMID 27127795
- PPARGC1A RNA: PMID 20183829
- BCL2L11: PMID 24168112
- Increase in plasmacorticosteronelevels: PMID 17143559, 1782695
- VEGFA: PMID 24568968
- VAMP2: PMID 27410235
- Increase in cAMP production: PMID 17143559
- CDKN1A: PMID 18272487
- Increase in bloodglucose level: PMID 25690510, 22308501, 25449850
- PPARG: PMID 27410235
- Secretion of chlorine: PMID 9928160
- TFAP2A RNA: PMID 20183829
- CDKN1B: PMID 19276245
- Increase in plasmacorticosteronelevels: PMID 17143559
- CREB1: PMID 25152404
References:
- Badie-Mahdavi H et al. (2005) Role of galanin receptor 1 and galanin receptor 2 activation in synaptic plasticity associated with 3',5'-cyclic AMP response element-binding protein phosphorylation in the dentate gyrus: studies with a galanin receptor 2 agonist and galanin receptor 1 knockout mice. Neuroscience. PMID 15885916
- Li L (1991) [San-jie cream in the treatment and prevention of muscular lumps through intramuscular injections]. Zhonghua Hu Li Za Zhi. PMID 1782695
- Fang P et al. (2017) Central injection of GALR1 agonist M617 attenuates diabetic rat skeletal muscle insulin resistance through the Akt/AS160/GLUT4 pathway. Mech Ageing Dev. PMID 27041232
- Banerjee R et al. (2014) The G protein-coupled receptor GALR2 promotes angiogenesis in head and neck cancer. Mol Cancer Ther. PMID 24568968
- Gopalakrishnan L et al. (2020) An assembly of galanin-galanin receptor signaling network. J Cell Commun Signal. PMID 33136286
- Ifuku M et al. (2011) Functional importance of inositol-1,4,5-triphosphate-induced intracellular Ca2+ mobilization in galanin-induced microglial migration. J Neurochem. PMID 21226711
- Uehara T et al. (2014) Novel anti-tumor mechanism of galanin receptor type 2 in head and neck squamous cell carcinoma cells. Cancer Sci. PMID 24168112
- Banerjee R et al. (2011) Rap1 mediates galanin receptor 2-induced proliferation and survival in squamous cell carcinoma. Cell Signal. PMID 21345369
- Kanazawa T et al. (2009) Galanin receptor subtype 2 suppresses cell proliferation and induces apoptosis in p53 mutant head and neck cancer cells. Clin Cancer Res. PMID 19276245
- Keimpema E et al. (2014) GABAergic terminals are a source of galanin to modulate cholinergic neuron development in the neonatal forebrain. Cereb Cortex. PMID 23897649
- Tang G et al. (2012) Go2 G protein mediates galanin inhibitory effects on insulin release from pancreatic β cells. Proc Natl Acad Sci U S A. PMID 22308501
- Mitsukawa K et al. (2009) Bidirectional regulation of stress responses by galanin in mice: involvement of galanin receptor subtype 1. Neuroscience. PMID 19272414
- Constantin S et al. (2016) Galanin Activates G Protein Gated Inwardly Rectifying Potassium Channels and Suppresses Kisspeptin-10 Activation of GnRH Neurons. Endocrinology. PMID 27359210
- Rajarao SJ et al. (2007) Anxiolytic-like activity of the non-selective galanin receptor agonist, galnon. Neuropeptides. PMID 17637475
- Osmond RI et al. (2012) G-protein-coupled receptor-mediated MAPK and PI3-kinase signaling is maintained in Chinese hamster ovary cells after γ-irradiation. J Biomol Screen. PMID 22076657
- Li Y et al. (2017) Galanin Protects from Caspase-8/12-initiated Neuronal Apoptosis in the Ischemic Mouse Brain via GalR1. Aging Dis. PMID 28203483
- Fang P et al. (2018) Activiated galanin receptor 2 attenuates insulin resistance in skeletal muscle of obese mice. Peptides. PMID 29183756
- Benya RV et al. (1998) Galanin causes Cl- secretion in the human colon. Potential significance of inflammation-associated NF-kappa B activation on galanin-1 receptor expression and function. Ann N Y Acad Sci. PMID 9928160
- Amorim D et al. (2014) A role of supraspinal galanin in behavioural hyperalgesia in the rat. PLoS One. PMID 25405608
- Andreis PG et al. (2007) Galanin enhances corticosterone secretion from dispersed rat adrenocortical cells through the activation of GAL-R1 and GAL-R2 receptors coupled to the adenylate cyclase-dependent signaling cascade. Int J Mol Med. PMID 17143559
- Zhang Z et al. (2016) Central Administration of Galanin Receptor 1 Agonist Boosted Insulin Sensitivity in Adipose Cells of Diabetic Rats. J Diabetes Res. PMID 27127795
- Elliott-Hunt CR et al. (2007) Activation of the galanin receptor 2 (GalR2) protects the hippocampus from neuronal damage. J Neurochem. PMID 17263796
- Cordero-Llana O et al. (2014) Galanin promotes neuronal differentiation from neural progenitor cells in vitro and contributes to the generation of new olfactory neurons in the adult mouse brain. Exp Neurol. PMID 24726665
- Hawes JJ et al. (2006) Galanin and galanin-like peptide modulate neurite outgrowth via protein kinase C-mediated activation of extracellular signal-related kinase. Eur J Neurosci. PMID 16819983
- Fang P et al. (2015) Central injection of GalR1 agonist M617 facilitates GLUT4 expression in cardiac muscle of type 2 diabetic rats. Exp Gerontol. PMID 25449850
- McMillin M et al. (2017) The Neuropeptide Galanin Is Up-Regulated during Cholestasis and Contributes to Cholangiocyte Proliferation. Am J Pathol. PMID 28196718
- Kanazawa T et al. (2014) Galanin receptor 2 utilizes distinct signaling pathways to suppress cell proliferation and induce apoptosis in HNSCC. Mol Med Rep. PMID 25017118
- Pan NC et al. (2014) Activation of galanin receptor 2 stimulates large conductance Ca(2+)-dependent K(+) (BK) channels through the IP3 pathway in human embryonic kidney (HEK293) cells. Biochem Biophys Res Commun. PMID 24602615
- Xia S et al. (2004) Visualization of a functionally enhanced GFP-tagged galanin R2 receptor in PC12 cells: constitutive and ligand-induced internalization. Proc Natl Acad Sci U S A. PMID 15471987
- Xia S et al. (2005) Constitutive and ligand-induced internalization of EGFP-tagged galanin R2 and Rl receptors in PC12 cells. Neuropeptides. PMID 15885774
- Tofighi R et al. (2008) Galanin decreases proliferation of PC12 cells and induces apoptosis via its subtype 2 receptor (GalR2). Proc Natl Acad Sci U S A. PMID 18272487
- Hawes JJ et al. (2005) GalR1, but not GalR2 or GalR3, levels are regulated by galanin signaling in the locus coeruleus through a cyclic AMP-dependent mechanism. J Neurochem. PMID 15934937
- Webling K et al. (2016) Ala5-galanin (2-11) is a GAL2R specific galanin analogue. Neuropeptides. PMID 27592409
- Borroto-Escuela DO et al. (2014) Preferential activation by galanin 1-15 fragment of the GalR1 protomer of a GalR1-GalR2 heteroreceptor complex. Biochem Biophys Res Commun. PMID 25152404
- Hobson SA et al. (2006) Mice deficient for galanin receptor 2 have decreased neurite outgrowth from adult sensory neurons and impaired pain-like behaviour. J Neurochem. PMID 17076662
- Wittau N et al. (2000) The galanin receptor type 2 initiates multiple signaling pathways in small cell lung cancer cells by coupling to G(q), G(i) and G(12) proteins. Oncogene. PMID 10980593
- Bu L et al. (2016) Activated central galanin type 1 receptor alleviated insulin resistance in diabetic rat muscle. J Neurosci Res. PMID 27410235
- Kanazawa T et al. (2007) Galanin and galanin receptor type 1 suppress proliferation in squamous carcinoma cells: activation of the extracellular signal regulated kinase pathway and induction of cyclin-dependent kinase inhibitors. Oncogene. PMID 17384686
- Kim A et al. (2010) Diet-induced obesity regulates the galanin-mediated signaling cascade in the adipose tissue of mice. Mol Nutr Food Res. PMID 20183829
- Flynn SP et al. (2015) Regulation of glucose and insulin release following acute and repeated treatment with the synthetic galanin analog NAX-5055. Neuropeptides. PMID 25690510